Pathway: Histidine metabolism - Pantoea agglomerans C410P1
KEGG pathway pagc00340
Organism: Pantoea agglomerans C410P1 (Prokaryotes > Bacteria > Enterobacteria > Pantoea)
Projected from a reference pathway through KEGG orthologs, so not all of it need apply to this organism.
Class: Metabolism > Amino acid metabolism

[Histidine biosynthesis, PRPP => histidine (module M00026, complete in this genome)]
1. 5-Phospho-alpha-D-ribose 1-diphosphate <=> 1-(5-Phospho-D-ribosyl)-ATP. 1-(5-Phospho-D-ribosyl)-ATP + Diphosphate <=> ATP + 5-Phospho-alpha-D-ribose 1-diphosphate (R01071, EC 2.4.2.17). Catalysed by ATP phosphoribosyltransferase: BEE12_00360.
2. 1-(5-Phospho-D-ribosyl)-ATP => Phosphoribosyl-AMP. 1-(5-Phospho-D-ribosyl)-ATP + H2O <=> Phosphoribosyl-AMP + Diphosphate (R04035, EC 3.6.1.31). Catalysed by phosphoribosyl-AMP cyclohydrolase / phosphoribosyl-ATP pyrophosphohydrolase: BEE12_00395.
3. Phosphoribosyl-AMP => 5-(5-Phospho-D-ribosylaminoformimino)-1-(5-phosphoribosyl)-imidazole-4-carboxamide. Phosphoribosyl-AMP + H2O <=> 5-(5-Phospho-D-ribosylaminoformimino)-1-(5-phosphoribosyl)-imidazole-4-carboxamide (R04037, EC 3.5.4.19). Catalysed by phosphoribosyl-AMP cyclohydrolase / phosphoribosyl-ATP pyrophosphohydrolase: BEE12_00395.
4. 5-(5-Phospho-D-ribosylaminoformimino)-1-(5-phosphoribosyl)-imidazole-4-carboxamide <=> N-(5'-Phospho-D-1'-ribulosylformimino)-5-amino-1-(5''-phospho-D-ribosyl)-4-imidazolecarboxamide (R04640, EC 5.3.1.16). Catalysed by phosphoribosylformimino-5-aminoimidazole carboxamide ribotide isomerase: BEE12_00385.
5. N-(5'-Phospho-D-1'-ribulosylformimino)-5-amino-1-(5''-phospho-D-ribosyl)-4-imidazolecarboxamide => D-erythro-1-(Imidazol-4-yl)glycerol 3-phosphate. N-(5'-Phospho-D-1'-ribulosylformimino)-5-amino-1-(5''-phospho-D-ribosyl)-4-imidazolecarboxamide + L-Glutamine <=> D-erythro-1-(Imidazol-4-yl)glycerol 3-phosphate + 1-(5'-Phosphoribosyl)-5-amino-4-imidazolecarboxamide + L-Glutamate (R04558, EC 4.3.2.10). Catalysed by imidazole glycerol-phosphate synthase subunit HisF: BEE12_00390; imidazole glycerol-phosphate synthase subunit HisH: BEE12_00380.
6. D-erythro-1-(Imidazol-4-yl)glycerol 3-phosphate => 3-(Imidazol-4-yl)-2-oxopropyl phosphate. D-erythro-1-(Imidazol-4-yl)glycerol 3-phosphate <=> 3-(Imidazol-4-yl)-2-oxopropyl phosphate + H2O (R03457, EC 4.2.1.19). Catalysed by imidazoleglycerol-phosphate dehydratase / histidinol-phosphatase: BEE12_00375.
7. 3-(Imidazol-4-yl)-2-oxopropyl phosphate <=> L-Histidinol phosphate. L-Histidinol phosphate + 2-Oxoglutarate <=> 3-(Imidazol-4-yl)-2-oxopropyl phosphate + L-Glutamate (R03243, EC 2.6.1.9). Catalysed by histidinol-phosphate aminotransferase: BEE12_00370.
8. L-Histidinol phosphate => L-Histidinol. L-Histidinol phosphate + H2O <=> L-Histidinol + Orthophosphate (R03013, EC 3.1.3.15). Catalysed by imidazoleglycerol-phosphate dehydratase / histidinol-phosphatase: BEE12_00375.
9. L-Histidinol => L-Histidinal. L-Histidinol + NAD+ <=> L-Histidinal + NADH + H+ (R03012, EC 1.1.1.23). Catalysed by histidinol dehydrogenase: BEE12_00365.
10. L-Histidinal => L-Histidine. L-Histidinal + H2O + NAD+ <=> L-Histidine + NADH + H+ (R01163, EC 1.1.1.23). Catalysed by histidinol dehydrogenase: BEE12_00365.

[Histidine degradation, histidine => N-formiminoglutamate => glutamate (module M00045, complete in this genome)]
1. L-Histidine => Urocanate. L-Histidine <=> Urocanate + Ammonia (R01168, EC 4.3.1.3). Catalysed by histidine ammonia-lyase: BEE12_13025, BEE12_13075.
2. Urocanate => 4-Imidazolone-5-propanoate. 4-Imidazolone-5-propanoate <=> Urocanate + H2O (R02914, EC 4.2.1.49). Catalysed by urocanate hydratase: BEE12_13020.
3. 4-Imidazolone-5-propanoate => N-Formimino-L-glutamate. 4-Imidazolone-5-propanoate + H2O <=> N-Formimino-L-glutamate (R02288, EC 3.5.2.7). Catalysed by imidazolonepropionase: BEE12_13045.
4. N-Formimino-L-glutamate => N-Formyl-L-glutamate. N-Formimino-L-glutamate + H2O <=> N-Formyl-L-glutamate + Ammonia (R02286, EC 3.5.3.13). Catalysed by formimidoylglutamate deiminase: BEE12_13040.
5. N-Formyl-L-glutamate => L-Glutamate. N-Formyl-L-glutamate + H2O <=> Formate + L-Glutamate (R00525, EC 3.5.1.68). Catalysed by N-formylglutamate deformylase: BEE12_13050.

[Further reactions]
Imidazole-4-acetaldehyde => Imidazole-4-acetate. Imidazole-4-acetaldehyde + NAD+ + H2O <=> Imidazole-4-acetate + NADH + H+ (R04065, EC 1.2.1.3). Catalysed by aldehyde dehydrogenase (NAD+): BEE12_00085.

[Modules complete in this genome]
Histidine biosynthesis, PRPP => histidine (M00026)
Histidine degradation, histidine => N-formiminoglutamate => glutamate (M00045)
